Transport, Outer Membrane Porin in Streptococcus pseudoporcinus LQ 940 04
Subsystem of EMBL GEMs Streptococcus pseudoporcinus LQ 940 04, a genome-scale metabolic model of Streptococcus pseudoporcinus LQ 940 04. It holds 31 reactions and 1 gene.
The model file names no subsystems; reactions are grouped by the subsystem or pathway that their identifiers have in BiGG, VMH, KEGG or MetaCyc, so a group may be only a fragment of its pathway.

reaction | equation | compartment | EC | gene rule | PMID
23cAMP transport via diffusion (extracellular to periplasm) | 2',3'-Cyclic AMP [extracellular space] <=> 2',3'-Cyclic AMP [periplasm] | several | - | - | -
23cCMP transport via diffusion (extracellular to periplasm) | 2',3'-Cyclic CMP [extracellular space] <=> 2',3'-Cyclic CMP [periplasm] | several | - | - | -
23cGMP transport via diffusion (extracellular to periplasm) | 2',3'-Cyclic GMP [extracellular space] <=> 2',3'-Cyclic GMP [periplasm] | several | - | - | -
23cUMP transport via diffusion (extracellular to periplasm) | 2',3'-Cyclic UMP [extracellular space] <=> 2',3'-Cyclic UMP [periplasm] | several | - | - | -
LalaDgluMdapDala (pentapeptide) transport via diffusion (extracellular to periplasm) | L-alanine-D-glutamate-meso-2,6-diaminoheptanedioate-D-alanine [extracellular space] <=> L-alanine-D-glutamate-meso-2,6-diaminoheptanedioate-D-alanine [periplasm] | several | - | - | -
Adenine transport via diffusion (extracellular to periplasm) | Adenine [extracellular space] <=> Adenine [periplasm] | several | - | - | -
Aminoimidazole riboside transport via diffusion extracellular to periplasm | Aminoimidazole-riboside [extracellular space] <=> Aminoimidazole-riboside [periplasm] | several | - | - | -
GlcNAc-anhMurNAc transport via diffusion (extracellular to periplasm) | N-Acetyl-D-glucosamine(anhydrous)N-Acetylmuramic acid [extracellular space] <=> N-Acetyl-D-glucosamine(anhydrous)N-Acetylmuramic acid [periplasm] | several | - | - | -
L-ascorbate transport via diffusion (extracellular to periplasm) | L-Ascorbate [extracellular space] <=> L-Ascorbate [periplasm] | several | - | - | -
Cadmium (Cd+2) transport via diffusion (extracellular to periplasm) | Cadmium [extracellular space] <=> Cadmium [periplasm] | several | - | - | -
Cellobiose transport transport via diffusion extracellular to periplasm | Cellobiose [extracellular space] <=> Cellobiose [periplasm] | several | - | EL147_RS01070 | -
Cellobiose transport via permease | Cellobiose [periplasm] => Cellobiose [cytosol] | several | - | - | -
Chloride (Cl-1) transport via diffusion (extracellular to periplasm) | Chloride [extracellular space] <=> Chloride [periplasm] | several | - | - | -
Cobalt (Co+2) transport via diffusion (extracellular to periplasm) | Co2+ [extracellular space] <=> Co2+ [periplasm] | several | - | - | -
L-carnitine transport via diffusion (extracellular to periplasm) | L-Carnitine [extracellular space] <=> L-Carnitine [periplasm] | several | - | - | -
Copper (Cu+2) transport via diffusion (extracellular to periplasm) | Cu2+ [extracellular space] <=> Cu2+ [periplasm] | several | - | - | -
D-arabinose transport via diffusion (extracellular to periplasm) | D Arabinose [extracellular space] <=> D Arabinose [periplasm] | several | - | EL147_RS01070 | -
Iron (III) transport via diffusion (extracellular to periplasm) | Fe3+ [extracellular space] <=> Fe3+ [periplasm] | several | - | - | -
Ferrioxamine G transport via diffusion extracellular to periplasm | Ferrioxamine-G [extracellular space] <=> Ferrioxamine-G [periplasm] | several | - | - | -
H2O transport via diffusion (extracellular to periplasm) | H2O [extracellular space] <=> H2O [periplasm] | several | - | none (spontaneous) | -
H2s transport via diffusion (extracellular to periplasm) | Hydrogen sulfide [extracellular space] <=> Hydrogen sulfide [periplasm] | several | - | - | -
Citrate transport via diffusion extracellular to periplasm | Isocitrate [extracellular space] <=> Isocitrate [periplasm] | several | - | - | -
Ammonia transport via diffusion (extracellular to periplasm) | Ammonium [extracellular space] <=> Ammonium [periplasm] | several | - | none (spontaneous) | -
Nitrite transport via diffusion (extracellular to periplasm) | Nitrite [extracellular space] <=> Nitrite [periplasm] | several | - | - | -
Phosphate transport via diffusion (extracellular to periplasm) | Phosphate [extracellular space] <=> Phosphate [periplasm] | several | - | - | -
Putrescine transport via diffusion (extracellular to periplasm) | Putrescine [extracellular space] <=> Putrescine [periplasm] | several | - | - | -
Sucrose transport transport via diffusion (extracellular to periplasm) | Sucrose [extracellular space] <=> Sucrose [periplasm] | several | - | - | -
Tetrathionate transport via diffusion extracellular to periplasm | Tetrathionate [extracellular space] <=> Tetrathionate [periplasm] | several | - | - | -
UMP transport via diffusion (extracellular to periplasm) | UMP [extracellular space] <=> UMP [periplasm] | several | - | - | -
L-xylulose transport via diffusion (extracellular to periplasm) | L-Xylulose [extracellular space] <=> L-Xylulose [periplasm] | several | - | - | -
Zinc (Zn+2) transport via diffusion (extracellular to periplasm) | Zinc [extracellular space] <=> Zinc [periplasm] | several | - | - | -